L-phenylalanine biosynthesis in Photobacterium profundum SS9

Class: Amino-acid biosynthesis. Proteins placed by automatic annotation (unreviewed entries).

Sub-pathway: phenylpyruvate from prephenate
Step 1 of 1: prephenate dehydratase (EC 4.2.1.51); chorismate mutase (EC 5.4.99.5). Genes: PM0150 (PBPRA3024, Q6LMX4)
  prephenate + H(+) = 3-phenylpyruvate + CO2 + H2O [RHEA:21648]
  chorismate = prephenate [RHEA:13897]
